Organism: Setaria viridis
Source: MapMan bin assignment (PLAZA 5.0)

Genes assigned to this bin (1):
- LOC117856963 (protein TWIN LOV 1)

MapMan bin: External stimuli response > light > UV-A/blue light > PLP-mediated photoperception > photoreceptor (PLP)
Identifier: 26.1.2.4.1
Parent bin: External stimuli response > light > UV-A/blue light > PLP-mediated photoperception
